MapMan bin: Protein translocation > nucleus > nucleocytoplasmic transport > cargo receptor activities > transport karyopherin (XPO5)
Species: Oryza alta
Database: MapMan bin assignment (PLAZA 5.0)
Identifier: 23.5.1.2.13
Parent bin: Protein translocation > nucleus > nucleocytoplasmic transport > cargo receptor activities

Genes assigned to this bin (2):
- GWHGAZTO002603
- GWHGAZTO055048
